Organism: Secale cereale
Source: MapMan bin assignment (PLAZA 5.0)

Genes assigned to this bin (2):
- GWHGASIY007293
- GWHGASIY009615

MapMan bin: Cellular respiration > oxidative phosphorylation > cytochrome c oxidase complex > core components > component COX6b
Identifier: 2.4.5.1.7
Parent bin: Cellular respiration > oxidative phosphorylation > cytochrome c oxidase complex > core components
